Organism: Amborella trichopoda. Proteins placed by automatic annotation (unreviewed entries).

Member: trehalose-phosphatase (EC 3.1.3.12). Genes: AMTR_s00046p00190820 (U5DCC2), AMTR_s00010p00186780 (W1NGB3), AMTR_s00107p00077150 (W1P022), AMTR_s00085p00016590 (W1P6L8)
  alpha,alpha-trehalose 6-phosphate + H2O = alpha,alpha-trehalose + phosphate [RHEA:23420]

Pathway: trehalose biosynthesis (glycan biosynthesis) in Amborella trichopoda.
